L-lysine biosynthesis via DAP pathway in Falsochrobactrum shanghaiense

Class: Amino-acid biosynthesis. Proteins placed by automatic annotation (unreviewed entries).

Sub-pathway: (S)-tetrahydrodipicolinate from L-aspartate
Step 1 of 4: aspartate kinase (EC 2.7.2.4). Genes: DKP76_03955 (A0A316JEI0)
  L-aspartate + ATP = 4-phospho-L-aspartate + ADP [RHEA:23776]
Step 2 of 4: aspartate-semialdehyde dehydrogenase (EC 1.2.1.11). Genes: asd (DKP76_12250, A0A316J8A3)
  L-aspartate 4-semialdehyde + phosphate + NADP(+) = 4-phospho-L-aspartate + NADPH + H(+) [RHEA:24284]
Step 3 of 4: 4-hydroxy-tetrahydrodipicolinate synthase (EC 4.3.3.7). Genes: dapA (DKP76_10880, A0A316JAD5)
  L-aspartate 4-semialdehyde + pyruvate = (2S,4S)-4-hydroxy-2,3,4,5-tetrahydrodipicolinate + H2O + H(+) [RHEA:34171]
Step 4 of 4: 4-hydroxy-tetrahydrodipicolinate reductase (EC 1.17.1.8). Genes: dapB (DKP76_14540, A0A316J5M5)
  (S)-2,3,4,5-tetrahydrodipicolinate + NADP(+) + H2O = (2S,4S)-4-hydroxy-2,3,4,5-tetrahydrodipicolinate + NADPH + H(+) [RHEA:35331]
  (S)-2,3,4,5-tetrahydrodipicolinate + NAD(+) + H2O = (2S,4S)-4-hydroxy-2,3,4,5-tetrahydrodipicolinate + NADH + H(+) [RHEA:35323]

Sub-pathway: LL-2,6-diaminopimelate from (S)-tetrahydrodipicolinate (succinylase route)
Step 1 of 3: 2,3,4,5-tetrahydropyridine-2,6-dicarboxylate N-succinyltransferase (EC 2.3.1.117). Genes: dapD (DKP76_14440, A0A316JDR2)
  (S)-2,3,4,5-tetrahydrodipicolinate + succinyl-CoA + H2O = (S)-2-succinylamino-6-oxoheptanedioate + CoA [RHEA:17325]
Step 3 of 3: succinyl-diaminopimelate desuccinylase (EC 3.5.1.18). Genes: dapE (DKP76_14460, A0A316J5T0)
  N-succinyl-(2S,6S)-2,6-diaminopimelate + H2O = (2S,6S)-2,6-diaminopimelate + succinate [RHEA:22608]

Sub-pathway: DL-2,6-diaminopimelate from LL-2,6-diaminopimelate
Step 1 of 1: diaminopimelate epimerase (EC 5.1.1.7). Genes: dapF (DKP76_14750, A0A316J7L0), dapF (DKP76_03485, A0A316JGA9)
  (2S,6S)-2,6-diaminopimelate = meso-2,6-diaminopimelate [RHEA:15393]

Sub-pathway: L-lysine from DL-2,6-diaminopimelate
Step 1 of 1: diaminopimelate decarboxylase (EC 4.1.1.20). Genes: lysA (DKP76_03790, A0A316JX05)
  meso-2,6-diaminopimelate + H(+) = L-lysine + CO2 [RHEA:15101]
